TRNA-queuosine biosynthesis in Viridibacillus arenosi FSL R5-213

Class: tRNA modification. Proteins placed by automatic annotation (unreviewed entries).

Member: tRNA-guanosine(34) preQ1 transglycosylase (EC 2.4.2.29). Genes: tgt (C176_15652, W4EQB5)
  7-aminomethyl-7-carbaguanine + guanosine(34) in tRNA = 7-aminomethyl-7-carbaguanosine(34) in tRNA + guanine [RHEA:24104]
Member: S-adenosylmethionine:tRNA ribosyltransferase-isomerase (EC 2.4.99.17). Genes: queA (C176_15657, W4EPD5)
  7-aminomethyl-7-carbaguanosine(34) in tRNA + S-adenosyl-L-methionine = epoxyqueuosine(34) in tRNA + adenine + L-methionine + 2 H(+) [RHEA:32155]
